Organism: Parapusillimonas granuli. Proteins placed by automatic annotation (unreviewed entries).

Member: starch synthase (EC 2.4.1.21). Genes: glgA (H0A72_05660, A0A853G1X6)
  [(1->4)-alpha-D-glucosyl](n) + ADP-alpha-D-glucose = [(1->4)-alpha-D-glucosyl](n+1) + ADP + H(+) [RHEA:18189]
Other members. Genes: glgB (H0A72_05675, A0A853FSD0)

Pathway: glycogen biosynthesis (glycan biosynthesis) in Parapusillimonas granuli.
